Oxidative Phosphorylation in Haematomicrobium sanguinis DSM 21259
Subsystem of EMBL GEMs Haematomicrobium sanguinis DSM 21259, a genome-scale metabolic model of Haematomicrobium sanguinis DSM 21259. It holds 10 reactions and 18 genes.
The model file names no subsystems; reactions are grouped by the subsystem or pathway that their identifiers have in BiGG, VMH, KEGG or MetaCyc, so a group may be only a fragment of its pathway.

reaction | equation | compartment | EC | gene rule | PMID
CYTBDpp: Cytochrome oxidase bd (ubiquinol-8: 2 protons) (periplasm) | 2 H+ [cytosol] + 0.5 O2 [cytosol] + Ubiquinol-8 [cytosol] → H2O [cytosol] + Ubiquinone-8 [cytosol] + 2 H+ [periplasm] | several | - | WP_026531363.1 and WP_026531364.1 | -
GLCDpp: Glucose dehydrogenase (ubiquinone-8 as acceptor) (periplasm) | Ubiquinone-8 [cytosol] + D-Glucose [periplasm] + H2O [periplasm] → Ubiquinol-8 [cytosol] + D-Gluconate [periplasm] + H+ [periplasm] | several | - | WP_051619978.1 | -
L_LACD2: L-Lactate dehydrogenase (ubiquinone) | L-Lactate + Ubiquinone-8 → Pyruvate + Ubiquinol-8 | cytosol | 1.1.2.3 | WP_035744213.1 | -
POX: Pyruvate oxidase | H2O + Pyruvate + Ubiquinone-8 → Acetate + CO2 + Ubiquinol-8 | cytosol | - | WP_026529779.1 | -
L_LACD3: L-Lactate dehydrogenase (menaquinone) | L-Lactate + Menaquinone 8 → Menaquinol 8 + Pyruvate | cytosol | 1.1.2.3 | WP_035744213.1 | -
NADPHQR2: NADPH Quinone Reductase (Ubiquinone-8) | H+ + NADPH + Ubiquinone-8 → NADP+ + Ubiquinol-8 | cytosol | - | WP_026530596.1 | -
QRr | H+ + NADPH + Ubiquinone → NADP+ + Ubiquinol | cytosol | - | WP_026531289.1 | -
TRDR: Thioredoxin reductase (NADPH) | H+ + NADPH + Oxidized thioredoxin → NADP+ + Reduced thioredoxin | cytosol | 1.8.1.9 | WP_026529402.1 or WP_026529640.1 or WP_026530103.1 or WP_084156912.1 | -
CYO1a | 2 H+ [cytosol] + 2 Ferricytochrome c [cytosol] + Ubiquinol [cytosol] → 2 H+ [extracellular space] + 2 Ferrocytochrome c C42H53FeN8O6S2 [cytosol] + Ubiquinone [cytosol] | several | - | WP_026530657.1 and WP_026530658.1 and WP_026530659.1 | -
CYO1b | 0.5 O2 + 2 Ferrocytochrome c C42H53FeN8O6S2 → H2O + 2 Ferricytochrome c | cytosol | - | WP_026530660.1 and WP_051620050.1 and WP_084157197.1 and WP_084157233.1 | -